Aromatic amino acid biosynthesis in Niveispirillum cyanobacteriorum TH16

Genome GCF_002868735.1 (Alphaproteobacteria); 17 of 23 orthologous groups present.

- AroG2, 3-deoxy-D-arabino-heptulosonate 7-phosphate (DAHP) synthase (COG3200; EC 2.5.1.54): C0V82_RS03540 (WP_102111145.1, 469 aa)
  D-erythrose 4-phosphate + phosphoenolpyruvate + H2O = 7-phospho-2-dehydro-3-deoxy-D-arabino-heptonate + phosphate
- AroB, 3-dehydroquinate synthetase (COG0337; EC 4.2.3.4): C0V82_RS13450 (WP_102112742.1, 373 aa)
  7-phospho-2-dehydro-3-deoxy-D-arabino-heptonate = 3-dehydroquinate + phosphate
- AroQ, 3-dehydroquinate dehydratase (COG0757; EC 4.2.1.10): C0V82_RS04045 (WP_082372405.1, 152 aa), C0V82_RS17955 (WP_245924287.1, 150 aa)
  3-dehydroquinate = 3-dehydroshikimate + H2O
- AroE, Shikimate 5-dehydrogenase (COG0169; EC 1.1.1.25): C0V82_RS12045 (WP_102112555.1, 281 aa), C0V82_RS17960 (WP_102113817.1, 283 aa)
  shikimate + NADP(+) = 3-dehydroshikimate + NADPH + H(+)
- AroK, Shikimate kinase (COG0703; EC 2.7.1.71): C0V82_RS13445 (WP_102112741.1, 185 aa)
  shikimate + ATP = 3-phosphoshikimate + ADP + H(+)
- AroA, 5-enolpyruvylshikimate-3-phosphate synthase (COG0128; EC 2.5.1.19): C0V82_RS10925 (WP_102112373.1, 423 aa), C0V82_RS11470 (WP_102112462.1, 205 aa)
  3-phosphoshikimate + phosphoenolpyruvate = 5-O-(1-carboxyvinyl)-3-phosphoshikimate + phosphate
- AroC, Chorismate synthase (COG0082; EC 4.2.3.5): C0V82_RS17025 (WP_102113667.1, 361 aa)
  5-O-(1-carboxyvinyl)-3-phosphoshikimate = chorismate + phosphate
- PheA, Chorismate mutase (COG1605; EC 5.4.99.5): C0V82_RS11685 (WP_102112494.1, 288 aa)
  chorismate = prephenate
- PheA2, Prephenate dehydratase (COG0077; EC 4.2.1.51): C0V82_RS16970 (WP_102113657.1, 286 aa)
  prephenate + H(+) = 3-phenylpyruvate + CO2 + H2O
- TyrA, Prephenate dehydrogenase (COG0287; EC 1.3.1.12): C0V82_RS11765 (WP_102112510.1, 294 aa)
  prephenate + NAD(+) = 3-(4-hydroxyphenyl)pyruvate + CO2 + NADH
- TrpE, Anthranilate/para-aminobenzoate synthases component I (COG0147): C0V82_RS00225 (WP_102110616.1, 488 aa), C0V82_RS02595 (WP_102111001.1, 503 aa)
- PabA, Anthranilate/para-aminobenzoate synthase component II (glutamine amidotransferase) (COG0512): C0V82_RS01925 (WP_102110891.1, 200 aa)
- TrpD, Anthranilate phosphoribosyltransferase glycosyltransferase domain (COG0547; EC 2.4.2.18): C0V82_RS01930 (WP_199772454.1, 341 aa)
  N-(5-phospho-beta-D-ribosyl)anthranilate + diphosphate = 5-phospho-alpha-D-ribose 1-diphosphate + anthranilate
- TrpF, Phosphoribosylanthranilate isomerase (COG0135; EC 5.3.1.24): C0V82_RS10745 (WP_102112342.1, 216 aa)
  N-(5-phospho-beta-D-ribosyl)anthranilate = 1-(2-carboxyphenylamino)-1-deoxy-D-ribulose 5-phosphate
- TrpC, Indole-3-glycerol phosphate synthase (COG0134; EC 4.1.1.48): C0V82_RS01935 (WP_102110893.1, 272 aa)
  1-(2-carboxyphenylamino)-1-deoxy-D-ribulose 5-phosphate + H(+) = (1S,2R)-1-C-(indol-3-yl)glycerol 3-phosphate + CO2 + H2O
- TrpA, Tryptophan synthase alpha chain (COG0159; EC 4.2.1.20): C0V82_RS07855 (WP_102111856.1, 282 aa)
  (1S,2R)-1-C-(indol-3-yl)glycerol 3-phosphate + L-serine = D-glyceraldehyde 3-phosphate + L-tryptophan + H2O
- TrpB, Tryptophan synthase beta chain (COG0133; EC 4.2.1.20): C0V82_RS10250 (WP_102112256.1, 405 aa)
  (1S,2R)-1-C-(indol-3-yl)glycerol 3-phosphate + L-serine = D-glyceraldehyde 3-phosphate + L-tryptophan + H2O
Not found in this genome: AroGA (COG2876), AroG1 (COG0722), AroD (COG0710), AroK2 (COG1685), AroH (COG4401), TrpB2 (COG1350)
